[NiFe] hydrogenase maturation in Desulfarculus baarsii DSM 2075

Class: Protein modification. Proteins placed by automatic annotation (unreviewed entries).

Member. Genes: Deba_2741 (E1QKK2)
  C-terminal L-cysteinyl-[HypE protein] + carbamoyl phosphate + ATP + H2O = C-terminal S-carboxamide-L-cysteinyl-[HypE protein] + AMP + phosphate + diphosphate + H(+) [RHEA:55636]
